DTTP biosynthesis in Trichophyton violaceum

Class: Pyrimidine metabolism. Proteins placed by automatic annotation (unreviewed entries).

Member: thymidylate synthase (EC 2.1.1.45). Genes: A7D00_2894 (A0A178FKR2)
  dUMP + (6R)-5,10-methylene-5,6,7,8-tetrahydrofolate = 7,8-dihydrofolate + dTMP [RHEA:12104]
